Organism: Ramlibacter tataouinensis. Proteins placed by automatic annotation (unreviewed entries).

Sub-pathway: L-alanine and anthranilate from L-kynurenine
Step 1 of 1: kynureninase (EC 3.7.1.3). Genes: kynU (UC35_03090, A0A127JPT6)
  L-kynurenine + H2O = anthranilate + L-alanine + H(+) [RHEA:16813]
  3-hydroxy-L-kynurenine + H2O = 3-hydroxyanthranilate + L-alanine + H(+) [RHEA:25143]

Pathway: L-kynurenine degradation (amino-acid degradation) in Ramlibacter tataouinensis.
